Arginine biosynthesis - Thalassobaculum sp. OXR-137
KEGG pathway thar00220
Organism: Thalassobaculum sp. OXR-137 (Prokaryotes > Bacteria > Alphaproteobacteria > Thalassobaculum)
Derived from the reference map by orthology, which does not show that the pathway is active here.
Class: Metabolism > Amino acid metabolism

## Ornithine biosynthesis, glutamate => ornithine (module M00028, complete in this genome)
1. L-Glutamate => N-Acetyl-L-glutamate. Acetyl-CoA + L-Glutamate <=> CoA + N-Acetyl-L-glutamate (R00259, EC 2.3.1.1). Catalysed by glutamate N-acetyltransferase / amino-acid N-acetyltransferase: argJ (T8K17_08060).
2. N-Acetyl-L-glutamate => N-Acetyl-L-glutamate 5-phosphate. ATP + N-Acetyl-L-glutamate <=> ADP + N-Acetyl-L-glutamate 5-phosphate (R02649, EC 2.7.2.8). Catalysed by acetylglutamate kinase: argB (T8K17_02150).
3. N-Acetyl-L-glutamate 5-phosphate => N-Acetyl-L-glutamate 5-semialdehyde. N-Acetyl-L-glutamate 5-semialdehyde + Orthophosphate + NADP+ <=> N-Acetyl-L-glutamate 5-phosphate + NADPH + H+ (R03443, EC 1.2.1.38). Catalysed by N-acetyl-gamma-glutamyl-phosphate reductase: argC (T8K17_18210).
4. N-Acetyl-L-glutamate 5-semialdehyde => N-Acetylornithine. N-Acetylornithine + 2-Oxoglutarate <=> N-Acetyl-L-glutamate 5-semialdehyde + L-Glutamate (R02283, EC 2.6.1.11). Catalysed by acetylornithine/N-succinyldiaminopimelate aminotransferase: T8K17_12210.
5. N-Acetylornithine => L-Ornithine. N-Acetylornithine + H2O <=> Acetate + L-Ornithine (R00669, EC 3.5.1.16). Catalysed by acetylornithine deacetylase: argE (T8K17_09365), argE (T8K17_16995), T8K17_20090. Alternatively: N-Acetylornithine + L-Glutamate <=> L-Ornithine + N-Acetyl-L-glutamate (R02282, EC 2.3.1.35). Catalysed by glutamate N-acetyltransferase / amino-acid N-acetyltransferase: argJ.

## Arginine biosynthesis, ornithine => arginine (module M00844, complete in this genome)
1. Carbamoyl phosphate + L-Ornithine => L-Citrulline. Carbamoyl phosphate + L-Ornithine <=> Orthophosphate + L-Citrulline (R01398, EC 2.1.3.3). Catalysed by ornithine carbamoyltransferase: argF (T8K17_12215).
2. L-Citrulline + L-Aspartate => N-(L-Arginino)succinate. ATP + L-Citrulline + L-Aspartate <=> AMP + Diphosphate + N-(L-Arginino)succinate (R01954, EC 6.3.4.5). Catalysed by argininosuccinate synthase: T8K17_02755.
3. N-(L-Arginino)succinate => L-Arginine + Fumarate. N-(L-Arginino)succinate <=> Fumarate + L-Arginine (R01086, EC 4.3.2.1). Catalysed by argininosuccinate lyase: argH (T8K17_02230).

## Ornithine-ammonia cycle (module M00978, partly present)
1. Ammonia => L-Glutamine. ATP + L-Glutamate + Ammonia <=> ADP + Orthophosphate + L-Glutamine (R00253, EC 6.3.1.2). Catalysed by glutamine synthetase: T8K17_10065, glnA (T8K17_17100), T8K17_22145, T8K17_22160.
2. L-Glutamine => Carbamoyl phosphate. 2 ATP + L-Glutamine + HCO3- + H2O <=> 2 ADP + Orthophosphate + L-Glutamate + Carbamoyl phosphate (R00575, EC 6.3.5.5). Catalysed by carbamoyl-phosphate synthase large subunit: carB (T8K17_10335); carbamoyl-phosphate synthase small subunit: carA (T8K17_10330).
3. Carbamoyl phosphate => L-Citrulline. Reaction R01398 (argF), as in step 1 of module M00844.
4. L-Citrulline => N-(L-Arginino)succinate. Reaction R01954 (T8K17_02755), as in step 2 of module M00844.
5. N-(L-Arginino)succinate => L-Arginine. Reaction R01086 (argH), as in step 3 of module M00844.
6. L-Arginine => CO2 + Ammonia. Reaction R13308. No gene is listed for this step.

## Further reactions
- N-Acetyl-L-citrulline => L-Citrulline. N-Acetyl-L-citrulline + H2O <=> Acetate + L-Citrulline (R09107, EC 3.5.1.16). Catalysed by acetylornithine deacetylase: argE, T8K17_20090.
- L-Glutamate <=> Ammonia. L-Glutamate + NAD+ + H2O <=> 2-Oxoglutarate + Ammonia + NADH + H+ (R00243, EC 1.4.1.2). Catalysed by glutamate dehydrogenase: T8K17_04290.
- L-Glutamate <=> Ammonia. L-Glutamate + NADP+ + H2O <=> 2-Oxoglutarate + Ammonia + NADPH + H+ (R00248, EC 1.4.1.4). Catalysed by glutamate dehydrogenase (NADP+): T8K17_14080.
- L-Glutamine => Ammonia. L-Glutamine + H2O <=> L-Glutamate + Ammonia (R00256, EC 3.5.1.2, 6.3.5.5). Catalysed by carbamoyl-phosphate synthase large subunit: carB; carbamoyl-phosphate synthase small subunit: carA; phosphoribosylformylglycinamidine synthase subunit PurQ / glutaminase: purQ (T8K17_14290).
- Urea-1-carboxylate => CO2. Urea-1-carboxylate + H2O <=> 2 CO2 + 2 Ammonia (R00005, EC 3.5.1.54). Catalysed by allophanate hydrolase: atzF (T8K17_00235).
- Urea => Ammonia + HCO3-. Urea + 2 H2O <=> HCO3- + 2 Ammonia (R13420, EC 3.5.1.5). Catalysed by urease subunit alpha: ureC (T8K17_01445); urease subunit gamma: T8K17_01450.
- 2-Oxoglutarate => L-Glutamate. L-Aspartate + 2-Oxoglutarate <=> Oxaloacetate + L-Glutamate (R00355, EC 2.6.1.1). Catalysed by aspartate aminotransferase: T8K17_11640.

## Modules complete in this genome
- Ornithine biosynthesis, glutamate => ornithine (M00028)
- Arginine biosynthesis, ornithine => arginine (M00844)
